A KEGG organism pathway
Organism: Pan troglodytes (chimpanzee) (Eukaryotes > Animals > Mammals > Primates)
The steps and any description are KEGG's general ones. This genome's genes are matched to them by orthology.

## Interactions and regulation (reference wiring, genes placed by orthology)
L-Glutamate is linked to GRM1/GRM5, GRM2 group (GRM2, GRM3, GRM4, GRM6, GRM7, GRM8, 743409 [GRM8]), GRIN3A group (GRIN3A, GRIN3B, GRIN1, GRIN2A, GRIN2B, GRIN2C, GRIN2D), GRIA1 group (GRIA1, GRIA2, GRIA3, GRIA4), GRIK1 group (GRIK1, GRIK2, GRIK3, GRIK4, GRIK5) and SLC1A1 group (SLC1A1, SLC1A2, SLC1A3, SLC1A6, SLC1A7) (relation type not given).
GRM1/GRM5 activates GNAQ and GNAS/104003639 [GNAS].
GNAQ activates PLCB3 group (PLCB3, PLCB2, PLCB4, PLCB1).
PLCB3 group is linked to PRKCB/PRKCA/PRKCG via Diacylglycerol.
GNAS/104003639 [GNAS] activates ADCY1 group (ADCY1, ADCY2, ADCY3, ADCY5, ADCY6, ADCY7, ADCY8, ADCY9, ADCY4).
ADCY1 group is linked to PRKACA group (PRKACA, PRKY, PRKACB, PRKACG, PRKX) via 3',5'-Cyclic AMP.
GRM2 group activates GNB5 group (GNB5, GNAI3, GNAI1, GNAI2, GNAO1, GNB1, GNB2, GNB3, GNG3, GNG4, GNG5, GNG7, GNG10, GNG11, GNGT1, GNGT2, GNG13, GNG2, GNG12, GNG14, GNB4, GNG8, 129136331 [GNG5], 129137227 [GNG10], 468737 [GNG12]).
GNB5 group inhibits ADCY2 group (ADCY1, ADCY2, ADCY3, ADCY5, ADCY6, ADCY7, ADCY8, ADCY9, ADCY4, GABRR3, GABRR1, GABRR2).
Calcium cation/Sodium cation is linked to GRIN3A group (relation type not given).
Sodium cation is linked to GRIA1 group (relation type not given).
L-Adrenaline/L-Noradrenaline is linked to ADRA1D/ADRA1B/ADRA1A, ADRB1/ADRB2, ADRA2A/ADRA2B/ADRA2C and SLC6A2 (relation type not given).
ADRA1D/ADRA1B/ADRA1A activates GNA11/GNAQ.
GNA11/GNAQ activates PLCB3 group.
ADRA2A/ADRA2B/ADRA2C activates GNB5 group.
GNB5 group inhibits ADCY1 group.
ADRB1/ADRB2 activates GNAS/104003639 [GNAS].
L-Adrenaline/L-Noradrenaline is linked to SLC18A1/SLC18A2 (relation type not given).
Sodium cation/Calcium cation is linked to GRIK1 group (relation type not given).
L-Glutamate is linked to SLC17A6/SLC17A8/SLC17A7 (relation type not given).
Histamine is linked to HRH1, HRH2 and HRH3 (relation type not given).
HRH3 activates GNB5 group.
HRH2 activates GNAS/104003639 [GNAS].
HRH1 activates GNA11/GNAQ.
Histamine is linked to SLC18A1/SLC18A2 (relation type not given).
4-Aminobutanoate is linked to GABBR2/GABBR1, GABRR3 group (GABRR3, GABRR1, GABRR2, GABRA2, GABRA1, GABRA3, GABRA4, GABRA6, GABRA5, GABRB3, GABRB1, GABRB2, GABRD, GABRE, GABRG2, GABRG3, GABRG1, GABRP, GABRQ) and SLC6A1 group (SLC6A1, SLC6A11, SLC6A12, SLC6A13, 112204970 [SLC6A13]) (relation type not given).
GABBR2/GABBR1 activates GNB5 group.
Glycine is linked to GLRA1/GLRB/GLRA3 and SLC6A9/SLC6A5 (relation type not given).
Cl- is linked to GLRA1/GLRB/GLRA3 (relation type not given).
4-Aminobutanoate is linked to SLC32A1 (relation type not given).
ATP/ADP/UTP is linked to P2RY1 group (P2RY1, P2RY2, P2RY4, P2RY6) (relation type not given).
P2RY1 group activates GNA11/GNAQ.
Acetylcholine is linked to CHRM1/CHRM3/CHRM5, CHRM2/CHRM4 and CHRNA3 group (CHRNA3, CHRNA4, CHRNA7, CHRNB2, CHRNB4, CHRNA6) (relation type not given).
CHRM2/CHRM4 activates GNB5 group.
CHRM1/CHRM3/CHRM5 activates GNA11/GNAQ.
Glycine is linked to SLC32A1 (relation type not given).
ADP/UDP-glucose is linked to P2RY13/P2RY12/P2RY14 (relation type not given).
P2RY13/P2RY12/P2RY14 activates GNB5 group.
ATP is linked to P2RX2 group (P2RX2, P2RX1, P2RX3, P2RX4, P2RX5, P2RX6) (relation type not given).
ATP is linked to ADORA1/ADORA3 (relation type not given).
ADORA1/ADORA3 activates GNAS/104003639 [GNAS].
Adenosine is linked to ADORA2A/ADORA2B (relation type not given).
ADORA2A/ADORA2B activates GNB5 group.
Sodium cation/Calcium cation is linked to P2RX2 group (relation type not given).
ACHE is linked to CHAT via Choline.
CHAT is linked to SLC18A3 via Acetylcholine.
Sodium cation/Calcium cation is linked to CHRNA3 group (relation type not given).
POMC activates MC3R/MC4R.
MC3R/MC4R activates GNAS/104003639 [GNAS].
ATP is linked to SLC17A9 (relation type not given).
Dopamine is linked to DRD1, DRD5, DRD2/DRD3/DRD4 and SLC6A3 (relation type not given).
DRD1 activates GNAQ.
DRD2/DRD3/DRD4 activates GNB5 group.
GNB5 group inhibits ADCY5.
DRD5 activates GNAL/GNAS/104003639 [GNAS].
GNAL/GNAS/104003639 [GNAS] activates ADCY5.
ADCY5 is linked to PRKACA group via 3',5'-Cyclic AMP.
Dopamine is linked to SLC18A1/SLC18A2 (relation type not given).
AGRP inhibits MC3R/MC4R.
POMC activates OGFR group (OGFR, OGFRL1, OPRD1, OPRK1, OPRL1, OPRM1).
OGFR group activates GNB5 group.
PDYN activates OGFR group.
PENK activates OGFR group.
PNOC activates OGFR group.
TAC4/TAC1 activates TACR1.
TACR1 activates GNA11/GNAQ.
Serotonin is linked to HTR2A/HTR2C/HTR2B, HTR4/HTR6/HTR7, HTR1B group (HTR1B, HTR1D, HTR1F, HTR1A, HTR1E, HTR5B, HTR5A), HTR3A group (HTR3A, HTR3B, HTR3C, HTR3E) and SLC6A4 (relation type not given).
HTR1B group activates GNB5 group.
HTR4/HTR6/HTR7 activates GNAS/104003639 [GNAS].
HTR2A/HTR2C/HTR2B activates GNA11/GNAQ.
TAC1 activates TACR2.
TACR2 activates GNA11/GNAQ.
TAC3 activates TACR3.
TACR3 activates GNA11/GNAQ.
Sodium cation is linked to HTR3A group (relation type not given).
Serotonin is linked to SLC18A1/SLC18A2 (relation type not given).

## Genes
CHAT (450451): choline O-acetyltransferase isoform X2 [K00623; EC 2.3.1.6]
ACHE (100609296): acetylcholinesterase isoform X8 [K01049; EC 3.1.1.7]
PRKCB (453993): protein kinase C beta type isoform X2 [K02677, K19662; EC 2.7.11.13, 2.7.11.13]
PRKCA (454832): protein kinase C alpha type isoform X2 [K02677; EC 2.7.11.13]
PRKCG (456276): protein kinase C gamma type [K02677, K19663; EC 2.7.11.13, 2.7.11.13]
CHRM1 (451272): muscarinic acetylcholine receptor M1 [K04129]
CHRM2 (463758): muscarinic acetylcholine receptor M2 [K04130]
CHRM3 (469725): muscarinic acetylcholine receptor M3 [K04131]
CHRM4 (466504): muscarinic acetylcholine receptor M4 [K04132]
CHRM5 (503515): muscarinic acetylcholine receptor M5 [K04133]
ADRA1A (472723): alpha-1A adrenergic receptor isoform X1 [K04135]
ADRA1B (736934): alpha-1B adrenergic receptor isoform X1 [K04136]
ADRA1D (469869): alpha-1D adrenergic receptor [K04137]
ADRA2A (466201): alpha-2A adrenergic receptor [K04138]
ADRA2B (100614466): alpha-2B adrenergic receptor [K04139]
ADRA2C (465178): alpha-2C adrenergic receptor [K04140]
ADRB1 (466206): beta-1 adrenergic receptor [K04141]
ADRB2 (471690): beta-2 adrenergic receptor [K04142]
DRD1 (744598): D(1A) dopamine receptor [K04144]
DRD2 (451553): D(2) dopamine receptor [K04145]
DRD3 (470885): D(3) dopamine receptor [K04146]
DRD4 (449578): D(4) dopamine receptor [K04147]
HRH1 (470746): histamine H1 receptor [K04149]
HRH2 (471750): histamine H2 receptor [K04150]
HRH3 (458385): histamine H3 receptor isoform X1 [K04151]
HTR1B (462833): 5-hydroxytryptamine receptor 1B [K04153]
HTR1D (469219): 5-hydroxytryptamine receptor 1D [K04153]
HTR1F (470863): 5-hydroxytryptamine receptor 1F [K04153]
HTR1A (471533): 5-hydroxytryptamine receptor 1A [K04153]
HTR1E (472064): 5-hydroxytryptamine receptor 1E [K04153]
HTR2A (467355): 5-hydroxytryptamine receptor 2A isoform X2 [K04157]
HTR2C (473740): 5-hydroxytryptamine receptor 2C precursor [K04157]
HTR2B (737647): 5-hydroxytryptamine receptor 2B isoform X1 [K04157]
HTR4 (462175): 5-hydroxytryptamine receptor 4 isoform X4 [K04160]
HTR5B (104005158): LOW QUALITY PROTEIN: 5-hydroxytryptamine receptor 5B-like [K04161]
HTR5A (463837): 5-hydroxytryptamine receptor 5A [K04161]
HTR6 (469199): 5-hydroxytryptamine receptor 6 [K04162]
HTR7 (466154): 5-hydroxytryptamine receptor 7 [K04163]
MC3R (469978): melanocortin receptor 3 [K04201]
MC4R (468556): melanocortin receptor 4 [K04202]
OPRD1 (456688): delta-type opioid receptor isoform X2 [K04213]
OPRK1 (472761): kappa-type opioid receptor [K04214]
OPRM1 (472165): mu-type opioid receptor [K04215]
OPRL1 (747240): nociceptin receptor isoform X1 [K04216]
TACR1 (470412): substance-P receptor [K04222]
TACR2 (450506): substance-K receptor [K04223]
TACR3 (461414): neuromedin-K receptor [K04224]
ADORA1 (457638): adenosine receptor A1 [K04265]
ADORA2A (458714): adenosine receptor A2a [K04266]
ADORA2B (455009): adenosine receptor A2b [K04267]
ADORA3 (457108): adenosine receptor A3 [K04268]
P2RY2 (466702): P2Y purinoceptor 2 [K04269]
P2RY1 (470970): P2Y purinoceptor 1 [K04270]
P2RY4 (473656): P2Y purinoceptor 4 [K04271]
P2RY6 (451410): P2Y purinoceptor 6 isoform X2 [K04272]
P2RY12 (738917): P2Y purinoceptor 12 [K04298]
P2RY14 (738743): P2Y purinoceptor 14 [K04299]
PRKACA (107966260): cAMP-dependent protein kinase catalytic subunit alpha isoform X1 [K04345; EC 2.7.11.11]
PRKY (449495): protein kinase, X-linked [K04345; EC 2.7.11.11]
PRKACA (455776): protein kinase, cAMP-dependent, catalytic, alpha [K04345; EC 2.7.11.11]
PRKACB (469367): cAMP-dependent protein kinase catalytic subunit beta isoform X11 [K04345; EC 2.7.11.11]
PRKACG (472944): cAMP-dependent protein kinase catalytic subunit gamma [K04345; EC 2.7.11.11]
PRKX (751063): cAMP-dependent protein kinase catalytic subunit PRKX-like; K04345 protein kinase A [K04345; EC 2.7.11.11]
GNG12 (100609242): guanine nucleotide-binding protein G(I)/G(S)/G(O) subunit gamma-12 isoform X2 [K04347]
GNG14 (107969673): LOW QUALITY PROTEIN: putative guanine nucleotide-binding protein G(I)/G(S)/G(O) subunit gamma-14 [K04347]
468737: guanine nucleotide-binding protein G(I)/G(S)/G(O) subunit gamma-7-like; K04347 guanine nucleotide-binding protein G(I)/G(S)/G(O) subunit gamma-12 [K04347]
GNAO1 (450173): guanine nucleotide-binding protein G(o) subunit alpha isoform X2 [K04534]
GNB1 (469458): guanine nucleotide-binding protein G(I)/G(S)/G(T) subunit beta-1 [K04536]
GNB2 (739897): guanine nucleotide-binding protein G(I)/G(S)/G(T) subunit beta-2 [K04537]
GNB4 (460862): guanine nucleotide-binding protein subunit beta-4 [K04538]
GNB5 (745402): guanine nucleotide-binding protein subunit beta-5 isoform X1 [K04539]
GNG3 (740869): guanine nucleotide-binding protein G(I)/G(S)/G(O) subunit gamma-3 [K04540]
GNG4 (743331): guanine nucleotide-binding protein G(I)/G(S)/G(O) subunit gamma-4 [K04541]
129136331: guanine nucleotide-binding protein G(I)/G(S)/G(O) subunit gamma-5 [K04542]
GNG5 (456977): guanine nucleotide-binding protein G(I)/G(S)/G(O) subunit gamma-5 [K04542]
GNG7 (744391): guanine nucleotide-binding protein G(I)/G(S)/G(O) subunit gamma-7 [K04543]
GNG8 (107969769): guanine nucleotide-binding protein G(I)/G(S)/G(O) subunit gamma-8 isoform X1 [K04544]
GNG10 (100611518): guanine nucleotide-binding protein G(I)/G(S)/G(O) subunit gamma-10 [K04545]
129137227: guanine nucleotide-binding protein G(I)\/G(S)\/G(O) subunit gamma-10 [K04545]
GNG11 (747185): guanine nucleotide-binding protein G(I)/G(S)/G(O) subunit gamma-11 [K04546]
GNG13 (107968762): guanine nucleotide-binding protein G(I)/G(S)/G(O) subunit gamma-13 [K04547]
GNGT1 (747170): guanine nucleotide-binding protein G(T) subunit gamma-T1 [K04548]
GNGT2 (749133): guanine nucleotide-binding protein G(I)/G(S)/G(O) subunit gamma-T2 [K04549]
GRM1 (463049): metabotropic glutamate receptor 1 precursor [K04603]
GRM5 (451472): metabotropic glutamate receptor 5 isoform X1 [K04604]
GRM2 (100611779): metabotropic glutamate receptor 2 isoform X1 [K04605]
GRM3 (746019): metabotropic glutamate receptor 3 [K04606]
GRM4 (471986): metabotropic glutamate receptor 4 isoform X1 [K04607]
GRM6 (462323): metabotropic glutamate receptor 6 precursor [K04608]
GRM7 (460140): metabotropic glutamate receptor 7 isoform X1 [K04609]
GRM8 (472502): metabotropic glutamate receptor 8 isoform X1 [K04610]
743409: metabotropic glutamate receptor 8-like [K04610]
GABBR2 (464609): gamma-aminobutyric acid type B receptor subunit 2 [K04615]
GABBR1 (471946): gamma-aminobutyric acid type B receptor subunit 1 isoform X1 [K04615]
GNAI3 (457093): guanine nucleotide-binding protein G(k) subunit alpha [K04630]
GNAI1 (472425): guanine nucleotide-binding protein G(i) subunit alpha-1 isoform X1 [K04630]
GNAI2 (744773): guanine nucleotide-binding protein G(i) subunit alpha-2 [K04630]
104003639: neuroendocrine secretory protein 55 [K04632]
GNAS (469986): guanine nucleotide-binding protein G(s) subunit alpha isoform X5 [K04632]
GNAL (455285): guanine nucleotide-binding protein G(olf) subunit alpha isoform X1 [K04633]
GNAQ (472962): guanine nucleotide-binding protein G(q) subunit alpha isoform X1 [K04634]
GNA11 (100611153): guanine nucleotide-binding protein subunit alpha-11 [K04635]
CHRNA3 (100608170): neuronal acetylcholine receptor subunit alpha-3 [K04805]
CHRNA4 (469999): neuronal acetylcholine receptor subunit alpha-4 precursor [K04806]
CHRNA6 (472750): neuronal acetylcholine receptor subunit alpha-6 precursor [K04808]
CHRNA7 (467639): neuronal acetylcholine receptor subunit alpha-7 isoform X1 [K04809]
CHRNB2 (740303): neuronal acetylcholine receptor subunit beta-2 [K04813]
CHRNB4 (453570): neuronal acetylcholine receptor subunit beta-4 isoform X1 [K04815]
HTR3A (451556): 5-hydroxytryptamine receptor 3A isoform X4 [K04819]
HTR3B (466788): 5-hydroxytryptamine receptor 3B isoform X3 [K04819]
HTR3C (471021): 5-hydroxytryptamine receptor 3C [K04819]
HTR3E (471023): 5-hydroxytryptamine receptor 3E isoform X1 [K04819]
SLC6A1 (460170): sodium- and chloride-dependent GABA transporter 1 [K05034]
SLC6A2 (454096): sodium-dependent noradrenaline transporter isoform X1 [K05035]
SLC6A3 (750842): sodium-dependent dopamine transporter isoform X1 [K05036]
SLC6A4 (468201): sodium-dependent serotonin transporter isoform X2 [K05037]
SLC6A9 (456520): sodium- and chloride-dependent glycine transporter 1 isoform X10 [K05038]
SLC6A5 (466470): sodium- and chloride-dependent glycine transporter 2 [K05038]
SLC6A11 (460169): sodium- and chloride-dependent GABA transporter 3 [K05044]
SLC6A12 (467192): sodium- and chloride-dependent betaine transporter isoform X1 [K05045]
SLC6A13 (100614945): sodium- and chloride-dependent GABA transporter 2 isoform X2 [K05046]
112204970: sodium- and chloride-dependent GABA transporter 2-like [K05046]
GABRA2 (461355): gamma-aminobutyric acid receptor subunit alpha-2 isoform X1 [K05175]
GABRA1 (462241): gamma-aminobutyric acid receptor subunit alpha-1 [K05175]
GABRA3 (465914): gamma-aminobutyric acid receptor subunit alpha-3 [K05175]
GABRA4 (471392): gamma-aminobutyric acid receptor subunit alpha-4 isoform X2 [K05175]
GABRA6 (471725): gamma-aminobutyric acid receptor subunit alpha-6 [K05175]
GABRA5 (744855): gamma-aminobutyric acid receptor subunit alpha-5 [K05175]
GABRB3 (453265): gamma-aminobutyric acid receptor subunit beta-3 isoform X1 [K05181]
GABRB1 (461352): gamma-aminobutyric acid receptor subunit beta-1 isoform X1 [K05181]
GABRB2 (462240): gamma-aminobutyric acid receptor subunit beta-2 isoform X1 [K05181]
GABRD (747186): gamma-aminobutyric acid receptor subunit delta isoform X1 [K05184]
GABRE (107971226): gamma-aminobutyric acid receptor subunit epsilon [K05185]
GABRG2 (462242): gamma-aminobutyric acid receptor subunit gamma-2 isoform X1 [K05186]
GABRG3 (467624): gamma-aminobutyric acid receptor subunit gamma-3 isoform X1 [K05186]
GABRG1 (471393): gamma-aminobutyric acid receptor subunit gamma-1 isoform X2 [K05186]
GABRP (471736): gamma-aminobutyric acid receptor subunit PI [K05189]
GABRR3 (470869): gamma-aminobutyric acid receptor subunit rho-3 [K05190]
GABRR1 (472068): gamma-aminobutyric acid receptor subunit rho-1 isoform X1 [K05190]
GABRR2 (472069): gamma-aminobutyric acid receptor subunit rho-2 [K05190]
GABRQ (107966421): gamma-aminobutyric acid receptor subunit theta [K05192]
GLRA1 (471712): glycine receptor subunit alpha-1 isoform X2 [K05193]
GLRA3 (461614): glycine receptor subunit alpha-3 isoform X2 [K05195]
GLRB (461569): glycine receptor subunit beta isoform X3 [K05196]
GRIA1 (471714): glutamate receptor 1 isoform X1 [K05197]
GRIA2 (461570): glutamate receptor 2 isoform 1 precursor [K05198]
GRIA3 (465842): glutamate receptor 3 isoform X2 [K05199]
GRIA4 (466768): glutamate receptor 4 isoform X1 [K05200]
GRIK1 (474083): glutamate receptor ionotropic, kainate 1 [K05201]
GRIK2 (462899): glutamate receptor ionotropic, kainate 2 isoform X2 [K05202]
GRIK3 (469281): glutamate receptor ionotropic, kainate 3 isoform X2 [K05203]
GRIK4 (451620): glutamate receptor ionotropic, kainate 4 isoform X1 [K05204]
GRIK5 (469084): glutamate receptor ionotropic, kainate 5 isoform X1 [K05205]
GRIN1 (465176): glutamate receptor ionotropic, NMDA 1 isoform X1 [K05208]
GRIN2A (454396): glutamate receptor ionotropic, NMDA 2A precursor [K05209]
GRIN2B (473373): glutamate receptor ionotropic, NMDA 2B [K05210]
GRIN2C (454868): glutamate receptor ionotropic, NMDA 2C isoform X1 [K05211]
GRIN2D (456180): LOW QUALITY PROTEIN: glutamate receptor ionotropic, NMDA 2D [K05212]
GRIN3A (736408): glutamate receptor ionotropic, NMDA 3A [K05213]
GRIN3B (101058361): glutamate receptor ionotropic, NMDA 3B isoform X1 [K05214]
P2RX1 (454439): P2X purinoceptor 1 isoform X2 [K05215]
P2RX2 (100615394): P2X purinoceptor 2 isoform X1 [K05216]
P2RX3 (742961): P2X purinoceptor 3 isoform X1 [K05217]
P2RX4 (452319): P2X purinoceptor 4 [K05218]
P2RX5 (454434): P2X purinoceptor 5 isoform X1 [K05219]
P2RX6 (745626): P2X purinoceptor 6 isoform X3 [K05221]
POMC (459074): pro-opiomelanocortin [K05228]
AGRP (741961): agouti related protein [K05231]
TAC1 (747650): protachykinin-1 isoform X4 [K05239]
TAC3 (746748): tachykinin-3 [K05240]
TAC4 (104004507): tachykinin-4 [K05241]
SLC1A1 (464974): excitatory amino acid transporter 3 isoform X1 [K05612]
SLC1A2 (450180): excitatory amino acid transporter 2 isoform X3 [K05613]
SLC1A3 (461918): excitatory amino acid transporter 1 isoform X1 [K05614]
SLC1A6 (455789): excitatory amino acid transporter 4 [K05617]
SLC1A7 (469329): excitatory amino acid transporter 5 isoform X2 [K05618]
DRD5 (473340): D(1B) dopamine receptor [K05840]
PLCB3 (451290): 1-phosphatidylinositol 4,5-bisphosphate phosphodiesterase beta-3 [K05858; EC 3.1.4.11]
PLCB2 (453330): 1-phosphatidylinositol 4,5-bisphosphate phosphodiesterase beta-2 isoform X1 [K05858; EC 3.1.4.11]
PLCB4 (458093): 1-phosphatidylinositol 4,5-bisphosphate phosphodiesterase beta-4 isoform X5 [K05858; EC 3.1.4.11]
PLCB1 (469875): 1-phosphatidylinositol 4,5-bisphosphate phosphodiesterase beta-1 isoform X2 [K05858; EC 3.1.4.11]
GNB3 (100612078): guanine nucleotide-binding protein G(I)/G(S)/G(T) subunit beta-3 [K07825]
GNG2 (467457): guanine nucleotide-binding protein G(I)/G(S)/G(O) subunit gamma-2 [K07826]
ADCY1 (463392): adenylate cyclase type 1 [K08041; EC 4.6.1.1]
ADCY2 (100608010): adenylate cyclase type 2 isoform X1 [K08042; EC 4.6.1.1]
ADCY3 (459070): adenylate cyclase type 3 isoform X1 [K08043; EC 4.6.1.1]
ADCY4 (452819): adenylate cyclase type 4 isoform X1 [K08044; EC 4.6.1.1]
ADCY5 (470905): adenylate cyclase type 5 isoform X1 [K08045; EC 4.6.1.1]
ADCY6 (451866): adenylate cyclase type 6 [K08046; EC 4.6.1.1]
ADCY7 (473278): adenylate cyclase type 7 isoform X1 [K08047; EC 4.6.1.1]
ADCY8 (464400): adenylate cyclase type 8 isoform X1 [K08048; EC 4.6.1.1]
ADCY9 (453869): adenylate cyclase type 9 isoform X1 [K08049; EC 4.6.1.1]
SLC18A1 (464032): chromaffin granule amine transporter [K08155]
SLC18A2 (466213): synaptic vesicular amine transporter [K08155]
P2RY13 (738859): P2Y purinoceptor 13 [K08388]
SLC17A6 (100610704): vesicular glutamate transporter 2 isoform X1 [K12302]
SLC17A8 (452161): vesicular glutamate transporter 3 [K12302]
SLC17A7 (456204): vesicular glutamate transporter 1 [K12302]
SLC17A9 (738781): solute carrier family 17 member 9 isoform X5 [K12303]
SLC5A7 (470492): high affinity choline transporter 1 [K14387]
SLC18A3 (466071): vesicular acetylcholine transporter [K14636]
SLC32A1 (469940): vesicular inhibitory amino acid transporter [K15015]
PDYN (469860): proenkephalin-B [K15840]
PENK (464186): proenkephalin-A isoform X2 [K18832]
PNOC (464083): prepronociceptin isoform X1 [K25696]
OGFR (458394): opioid growth factor receptor [K27951]
OGFRL1 (472052): opioid growth factor receptor [K27951]

This pathway is Neuroactive ligand signaling - Pan troglodytes (chimpanzee).
KEGG pathway ptr04082
Class: Environmental Information Processing > Signaling molecules and interaction

Neuroactive ligand signaling is a process where receptors and ligands on the cell membrane initiate intracellular signaling pathways. It plays a crucial role in the development of various brain disorders.
